Organism: Sorghum bicolor
Source: SorghumBicolorCyc table of 20230103 (computationally predicted pathway/genome database)

Steps:
1. L-glutamate + L-cysteine + ATP => γ-L-glutamyl-L-cysteine + ADP + phosphate + H+ (EC 6.3.2.2)
   enzyme: glutamate—cysteine ligase, encoded by Sobic.009G029600, Sobic.004G270350
2. glycine + γ-L-glutamyl-L-cysteine + ATP => glutathione + ADP + phosphate + H+ (EC 6.3.2.3)
   enzyme: glutathione synthetase, encoded by Sobic.005G199400, Sobic.008G113600

Genes (4): Sobic.009G029600, Sobic.004G270350, Sobic.005G199400, Sobic.008G113600

The pathway described above is: glutathione biosynthesis

Identifier: GLUTATHIONESYN-PWY
Pathway class: Reductant Biosynthesis
Part of: γ-glutamyl cycle
Evidence in the reference record: experimental

Summary (from the reference record of this pathway):
General background: The tripeptide thiol glutathione (GSH; L-γ-glutamyl-L-cysteinylglycine) is ubiquitous in the vast majority of organisms. It is considered the most abundant low-molecular weight plant thiol reaching concentrations up to 2-3 mM in the cytoplasm [PMID 11489184]. In plants glutathione is linked to many processes, particularly to such involved in protection against a variety of environmental stresses [PMID 1530873]. Glutathione is an antioxidant that counteracts reactive oxygen species thus reducing oxidative stress. It is recognized as a major player in detoxifying xenobiotics [PMID 16665956] by forming less reactive or storage conjugates catalyzed by GHS S-transferases [PMID 15012285]. Glutathione has also been reported to detoxify air pollutants such as ozone and sulfur dioxide [PMID 16668420]. GHS is discussed as important storage form of reduced sulfur regulating inter-organ sulfur allocation and its biosynthesis seems to be coupled with the sulfate assimilation pathway (see sulfate reduction II (assimilatory)) [PMID 12481075]. Moreover, glutathione appears to act as signaling compound and its homeostasis is crucial for various pathways involved in cellular defense and sulfur metabolism [PMID 11997376]. Another main function of glutathione is to dispose supra-optimal concentrations of heavy metals such as cadmium that might affect enzyme functions and metabolic networks in plants. As a precursor for phytochelatin, the principal metal-binding agent in plants, glutathione is considered a vital component for the detoxification of heavy metals [PMID 16594069] [PMID 11402187]. About the pathway: The biosynthesis of glutathione is universally catalyzed in all organisms by two enzymes, glutamate-cysteine ligase [PMID 7937837] [PMID 15180996] regarded as the rate-limiting step of the pathway [PMID 1112810] and glutathione synthetase [PMID 8612643] [PMID 8914526] [PMID 15302873]. Those two steps comprise the conversion of L- glutamate, L-cysteine, glycine and 2 ATP to glutathione. The regulation of the plant enzymes is unlike those reported from other eucaryotes. For the glutamate-cysteine ligase a conformational change has been observed as means to modify enzyme activities in response to redox conditions. That differs from mammalian enzymes that regulate activity through a regulatory subunit of the enzyme [PMID 15180996].
